Organism: Fervidobacterium thailandense. Proteins placed by automatic annotation (unreviewed entries).

Sub-pathway: L-threonine from L-aspartate
Step 1 of 5: aspartate kinase (EC 2.7.2.4). Genes: A4H02_05175 (A0A1E3G2C9), A4H02_05520 (A0A1E3G2I7)
  L-aspartate + ATP = 4-phospho-L-aspartate + ADP [RHEA:23776]

Pathway: L-threonine biosynthesis (amino-acid biosynthesis) in Fervidobacterium thailandense.
